One subsystem of EMBL GEMs Salimicrobium halophilum DSM 4771, a genome-scale metabolic model of Salimicrobium halophilum DSM 4771: 4 reactions and 3 genes.
The model file names no subsystems; reactions are grouped by the subsystem or pathway that their identifiers have in BiGG, VMH, KEGG or MetaCyc, so a group may be only a fragment of its pathway.

1. FmnRD dependent monooxygenase  methanesulfonate
   Methanesulfonate + O2 + Flavin mononucleotide reduced => Formaldehyde + FMN + H+ + H2O + Sulfite  (cytosol)
   Genes: WP_093194560.1

2. Sulfite reductase  NADPH2, EC 1.8.1.2
   4 H+ + 3 NADPH + Sulfite => 3 H2O + Hydrogen sulfide + 3 NADP+  (cytosol)
   Genes: WP_093193735.1 or WP_093193736.1

3. FMN dependent monooxygenase  hexanesulfonate
   O2 + Flavin mononucleotide reduced + Hexanesulfonate => FMN + H+ + H2O + Sulfite + Hexanal  (cytosol)
   Genes: WP_093194560.1

4. FMN dependent monooxygenase  taurine
   O2 + Taurine + Flavin mononucleotide reduced => FMN + H+ + H2O + Sulfite + Aminoacetaldehyde  (cytosol)
   Genes: WP_093194560.1

Subsystem: Phosphate and sulfur